A KEGG organism pathway
Organism: Pseudomyrmex gracilis (graceful twig ant) (Eukaryotes > Animals > Insects > Hymenoptera)
Derived from the reference map by orthology, which does not show that the pathway is active here.

[Reaction sequence 1]
(1) D-Mannose => D-Mannose 6-phosphate. ATP + D-Mannose <=> ADP + D-Mannose 6-phosphate (R01326, EC 2.7.1.1). Catalysed by hexokinase: Hex-A (109857671), 109859357.
(2) D-Mannose 6-phosphate <=> D-Mannose 1-phosphate (R01818, EC 5.4.2.8). Catalysed by phosphomannomutase: Pmm2 (109858428).
(3) D-Mannose 1-phosphate => GDP-mannose. GTP + D-Mannose 1-phosphate <=> Diphosphate + GDP-mannose (R00885, EC 2.7.7.13). Catalysed by mannose-1-phosphate guanylyltransferase: Gmppa (109858716), Gmppb (109858812).

[Reaction sequence 2]
(1) GDP-mannose => GDP-4-dehydro-6-deoxy-D-mannose. GDP-mannose <=> GDP-4-dehydro-6-deoxy-D-mannose + H2O (R00888, EC 4.2.1.47). Catalysed by GDPmannose 4,6-dehydratase: Gmd (109859575).
(2) GDP-4-dehydro-6-deoxy-D-mannose => GDP-L-fucose. GDP-L-fucose + NADP+ <=> GDP-4-dehydro-6-deoxy-D-mannose + NADPH + H+ (R05692, EC 1.1.1.271). Catalysed by GDP-L-fucose synthase: Gmer (109860662).

[Further reactions]
D-Fructose 6-phosphate <=> D-Mannose 6-phosphate. D-Mannose 6-phosphate <=> D-Fructose 6-phosphate (R00772, EC 5.3.1.8). Catalysed by mannose-6-phosphate isomerase: Mpi (109863188).
D-Fructose => D-Fructose 6-phosphate. ATP + D-Fructose <=> ADP + D-Fructose 6-phosphate (R00760, EC 2.7.1.1). Catalysed by hexokinase: Hex-A, 109859357.
D-Fructose 6-phosphate => D-Fructose 1,6-bisphosphate. ATP + D-Fructose 6-phosphate <=> ADP + D-Fructose 1,6-bisphosphate (R00756, EC 2.7.1.11). Catalysed by 6-phosphofructokinase 1: Pfk (109859500).
D-Fructose 1,6-bisphosphate => D-Fructose 6-phosphate. D-Fructose 1,6-bisphosphate + H2O <=> D-Fructose 6-phosphate + Orthophosphate (R00762, EC 3.1.3.11). Catalysed by fructose-1,6-bisphosphatase I: fbp (109862909).
D-Fructose 1,6-bisphosphate <=> D-Glyceraldehyde 3-phosphate. D-Fructose 1,6-bisphosphate <=> Glycerone phosphate + D-Glyceraldehyde 3-phosphate (R01068, EC 4.1.2.13). Catalysed by fructose-bisphosphate aldolase, class I: 109853253, Ald1 (109853254).
D-Glyceraldehyde 3-phosphate <=> Glycerone phosphate (R01015, EC 5.3.1.1). Catalysed by triosephosphate isomerase (TIM): Tpi (109855373).
beta-D-Fructose 2,6-bisphosphate => D-Fructose 6-phosphate. beta-D-Fructose 2,6-bisphosphate + H2O <=> D-Fructose 6-phosphate + Orthophosphate (R00763, EC 3.1.3.46). Catalysed by 6-phosphofructo-2-kinase / fructose-2,6-biphosphatase 3: 109861689; 6-phosphofructo-2-kinase / fructose-2,6-biphosphatase 2: Pfrx (109860563).
D-Fructose => D-Fructose 1-phosphate. ATP + D-Fructose <=> ADP + D-Fructose 1-phosphate (R00866, EC 2.7.1.3). Catalysed by ketohexokinase: 109857528.
D-Fructose 1-phosphate <=> Glycerone phosphate + D-Glyceraldehyde (R02568, EC 4.1.2.13). Catalysed by fructose-bisphosphate aldolase, class I: 109853253, Ald1.
beta-D-Fructose 2,6-bisphosphate => beta-D-Fructose 6-phosphate. beta-D-Fructose 2,6-bisphosphate + H2O <=> beta-D-Fructose 6-phosphate + Orthophosphate (R02731, EC 3.1.3.46). Catalysed by 6-phosphofructo-2-kinase / fructose-2,6-biphosphatase 3: 109861689.
D-Sorbitol <=> D-Fructose. D-Sorbitol + NAD+ <=> D-Fructose + NADH + H+ (R00875, EC 1.1.1.14). Catalysed by L-iditol 2-dehydrogenase: 109860549.
D-Sorbitol <=> alpha-D-Glucose. D-Sorbitol + NADP+ <=> alpha-D-Glucose + NADPH + H+ (R01787, EC 1.1.1.21). Catalysed by aldehyde reductase: 109860821.
L-Fuconate => 2-Dehydro-3-deoxy-L-fuconate. L-Fuconate <=> 2-Dehydro-3-deoxy-L-fuconate + H2O (R03688, EC 4.2.1.68). Catalysed by L-fuconate dehydratase: 109857783, 109857787.

This pathway is Fructose and mannose metabolism - Pseudomyrmex gracilis (graceful twig ant).
KEGG pathway pgc00051
Class: Metabolism > Carbohydrate metabolism

[Modules complete in this genome]
GDP-L-Fuc biosynthesis, GDP-Man => GDP-L-Fuc (M01016)
GDP-Man biosynthesis, Man => GDP-Man (M01015)
GDP-Man biosynthesis, Fru-6P => GDP-Man (M01000)
